Organism: Homoserinimonas hongtaonis. Proteins placed by automatic annotation (unreviewed entries).

Sub-pathway: FMN from riboflavin (ATP route)
Step 1 of 1: riboflavin kinase (EC 2.7.1.26); FAD synthase (EC 2.7.7.2). Genes: DF220_12985 (A0A2U1SXQ1)
  riboflavin + ATP = FMN + ADP + H(+) [RHEA:14357]
  FMN + ATP + H(+) = FAD + diphosphate [RHEA:17237]

Pathway: FMN biosynthesis (cofactor biosynthesis) in Homoserinimonas hongtaonis.
